# Glycine, serine and threonine metabolism - Actinoalloteichus hoggarensis
KEGG pathway ahg00260
Organism: Actinoalloteichus hoggarensis (Prokaryotes > Bacteria > Actinomycetota > Actinoalloteichus)
The steps and any description are KEGG's general ones. This genome's genes are matched to them by orthology.
Class: Metabolism > Amino acid metabolism

[Threonine biosynthesis, aspartate => homoserine => threonine (module M00018, complete in this genome)]
Step 1: L-Aspartate => 4-Phospho-L-aspartate. ATP + L-Aspartate <=> ADP + 4-Phospho-L-aspartate (R00480, EC 2.7.2.4). Catalysed by aspartate kinase: ask (AHOG_01060).
Step 2: 4-Phospho-L-aspartate => L-Aspartate 4-semialdehyde. L-Aspartate 4-semialdehyde + Orthophosphate + NADP+ <=> 4-Phospho-L-aspartate + NADPH + H+ (R02291, EC 1.2.1.11). Catalysed by aspartate-semialdehyde dehydrogenase: asd (AHOG_01065).
Step 3: L-Aspartate 4-semialdehyde <=> L-Homoserine. L-Homoserine + NAD+ <=> L-Aspartate 4-semialdehyde + NADH + H+ (R01773, EC 1.1.1.3). Catalysed by homoserine dehydrogenase: hom (AHOG_06690). Alternatively: L-Homoserine + NADP+ <=> L-Aspartate 4-semialdehyde + NADPH + H+ (R01775, EC 1.1.1.3). Catalysed by homoserine dehydrogenase: hom.
Step 4: L-Homoserine => O-Phospho-L-homoserine. ATP + L-Homoserine <=> ADP + O-Phospho-L-homoserine (R01771, EC 2.7.1.39). Catalysed by homoserine kinase: thrB (AHOG_06700).
Step 5: O-Phospho-L-homoserine => L-Threonine. O-Phospho-L-homoserine + H2O <=> L-Threonine + Orthophosphate (R01466, EC 4.2.3.1). Catalysed by threonine synthase: thrC2 (AHOG_07770), thrC1 (AHOG_06695).

[Ectoine biosynthesis, aspartate => ectoine (module M00033, complete in this genome)]
Step 1: L-Aspartate => 4-Phospho-L-aspartate. Reaction R00480 (ask), as in step 1 of module M00018.
Step 2: 4-Phospho-L-aspartate => L-Aspartate 4-semialdehyde. Reaction R02291 (asd), as in step 2 of module M00018.
Step 3: L-Aspartate 4-semialdehyde => L-2,4-Diaminobutanoate. L-Glutamate + L-Aspartate 4-semialdehyde <=> 2-Oxoglutarate + L-2,4-Diaminobutanoate (R06977, EC 2.6.1.76). Catalysed by diaminobutyrate-2-oxoglutarate transaminase: ectB (AHOG_01790).
Step 4: L-2,4-Diaminobutanoate => N(gamma)-Acetyldiaminobutyrate. L-2,4-Diaminobutanoate + Acetyl-CoA <=> N(gamma)-Acetyldiaminobutyrate + CoA (R06978, EC 2.3.1.178). Catalysed by L-2,4-diaminobutyric acid acetyltransferase: ectA (AHOG_01785).
Step 5: N(gamma)-Acetyldiaminobutyrate => Ectoine. N(gamma)-Acetyldiaminobutyrate <=> H2O + Ectoine (R06979, EC 4.2.1.108). Catalysed by L-ectoine synthase: ectC2 (AHOG_06640), ectC1 (AHOG_01795).

[Serine biosynthesis, glycerate-3P => serine (module M00020, complete in this genome)]
Step 1: 3-Phospho-D-glycerate <=> 3-Phosphonooxypyruvate. 3-Phospho-D-glycerate + NAD+ <=> 3-Phosphonooxypyruvate + NADH + H+ (R01513, EC 1.1.1.95). Catalysed by D-3-phosphoglycerate dehydrogenase / 2-oxoglutarate reductase: slcC (AHOG_05290), serA4 (AHOG_23820).
Step 2: 3-Phosphonooxypyruvate <=> O-Phospho-L-serine. O-Phospho-L-serine + 2-Oxoglutarate <=> 3-Phosphonooxypyruvate + L-Glutamate (R04173, EC 2.6.1.52). Catalysed by phosphoserine aminotransferase: serC (AHOG_26065).
Step 3: O-Phospho-L-serine => L-Serine. O-Phospho-L-serine + H2O <=> L-Serine + Orthophosphate (R00582, EC 3.1.3.3). Catalysed by phosphoserine phosphatase: serB2 (AHOG_05885).

[Glycine cleavage system (module M00621, complete in this genome)]
Step 1: Glycine + Lipoylprotein <=> [Protein]-S8-aminomethyldihydrolipoyllysine + CO2 (R03425, EC 1.4.4.2). Catalysed by glycine cleavage system P protein (glycine dehydrogenase): gcvP (AHOG_10735).
Step 2: [Protein]-S8-aminomethyldihydrolipoyllysine + Tetrahydrofolate <=> Dihydrolipoylprotein + 5,10-Methylenetetrahydrofolate + Ammonia (R04125, EC 2.1.2.10). Catalysed by glycine cleavage system T protein (aminomethyltransferase): gcvT2 (AHOG_22980).
Step 3: Dihydrolipoylprotein => Lipoylprotein. Dihydrolipoylprotein + NAD+ <=> Lipoylprotein + NADH + H+ (R03815, EC 1.8.1.4). Catalysed by dihydrolipoyl dehydrogenase: lpd (AHOG_23000), lpdC (AHOG_05855).
Step 4: From the substrate of step 2: Glycine + Tetrahydrofolate => Ammonia + 5,10-Methylenetetrahydrofolate. Glycine + Tetrahydrofolate + NAD+ <=> 5,10-Methylenetetrahydrofolate + Ammonia + CO2 + NADH + H+ (R01221, EC 1.4.1.27). Catalysed by glycine cleavage system P protein (glycine dehydrogenase): gcvP; dihydrolipoyl dehydrogenase: lpd, lpdC; glycine cleavage system T protein (aminomethyltransferase): gcvT2; glycine cleavage system H protein: gcvH (AHOG_10710).

[Cysteine biosynthesis, homocysteine + serine => cysteine (module M00338, complete in this genome)]
Step 1: L-Serine + L-Homocysteine => L-Cystathionine. L-Serine + L-Homocysteine <=> L-Cystathionine + H2O (R01290, EC 4.2.1.22). Catalysed by cystathionine beta-synthase: cbs (AHOG_03680).
Step 2: L-Cystathionine <=> L-Cysteine. L-Cystathionine + H2O <=> L-Cysteine + Ammonia + 2-Oxobutanoate (R01001, EC 4.4.1.1). Catalysed by cystathionine gamma-lyase: metC (AHOG_23705).

[Betaine degradation, bacteria, betaine => pyruvate (module M00975, partly present)]
Step 1: Betaine => N,N-Dimethylglycine. Reaction R13016. No gene is listed for this step.
Step 2: N,N-Dimethylglycine => Sarcosine. N,N-Dimethylglycine + Tetrahydrofolate + Oxygen <=> Sarcosine + 5,10-Methylenetetrahydrofolate + Hydrogen peroxide (R01564, EC 1.5.3.10). Catalysed by dimethylglycine oxidase: mlr (AHOG_06315).
Step 3: Sarcosine => Glycine. Sarcosine + H2O + Oxygen <=> Glycine + Formaldehyde + Hydrogen peroxide (R00610, EC 1.5.3.1). Catalysed by sarcosine oxidase: soxA (AHOG_10665).
Step 4: Glycine <=> L-Serine. 5,10-Methylenetetrahydrofolate + Glycine + H2O <=> Tetrahydrofolate + L-Serine (R00945, EC 2.1.2.1). Catalysed by glycine hydroxymethyltransferase: glyA (AHOG_06740).
Step 5: L-Serine => Pyruvate. L-Serine <=> Pyruvate + Ammonia (R00220, EC 4.3.1.19). Catalysed by threonine dehydratase: psdht (AHOG_23980), tdcB (AHOG_03790).

[Further reactions]
- Betaine aldehyde => Betaine. Betaine aldehyde + NAD+ + H2O <=> Betaine + NADH + 2 H+ (R02565, EC 1.2.1.8). Catalysed by betaine-aldehyde dehydrogenase: prr (AHOG_10915), betB1 (AHOG_21355).
- Betaine aldehyde => Betaine. Betaine aldehyde + NADP+ + H2O <=> Betaine + NADPH + 2 H+ (R02566, EC 1.2.1.8). Catalysed by betaine-aldehyde dehydrogenase: prr, betB1.
- L-2,4-Diaminobutanoate => 1,3-Diaminopropane. L-2,4-Diaminobutanoate <=> 1,3-Diaminopropane + CO2 (R07650, EC 4.1.1.86). Catalysed by L-2,4-diaminobutyrate decarboxylase: ddc1 (AHOG_11340).
- Ectoine => 5-Hydroxyectoine. Ectoine + 2-Oxoglutarate + Oxygen <=> 5-Hydroxyectoine + Succinate + CO2 (R08050, EC 1.14.11.55). Catalysed by ectoine hydroxylase: AHOG_01800.
- L-Threonine <=> Glycine. L-Threonine <=> Glycine + Acetaldehyde (R00751, EC 4.1.2.48). Catalysed by threonine aldolase: ltaE (AHOG_27100).
- Aminoacetone => Methylglyoxal. Aminoacetone + H2O + Oxygen <=> Methylglyoxal + Ammonia + Hydrogen peroxide (R02529, EC 1.4.3.4). Catalysed by monoamine oxidase: rebO (AHOG_07990).
- Glycine <=> Glyoxylate. Glycine + 2-Oxoglutarate <=> Glyoxylate + L-Glutamate (R00372, EC 2.6.1.44). Catalysed by alanine-glyoxylate transaminase / serine-glyoxylate transaminase / serine-pyruvate transaminase: AHOG_09675.
- Glycine <=> L-Allothreonine. L-Allothreonine <=> Glycine + Acetaldehyde (R06171, EC 4.1.2.48). Catalysed by threonine aldolase: ltaE.
- L-Threonine => 2-Oxobutanoate. L-Threonine <=> 2-Oxobutanoate + Ammonia (R00996, EC 4.3.1.19). Catalysed by threonine dehydratase: psdht, tdcB.
- L-Serine <=> Hydroxypyruvate. L-Serine + Pyruvate <=> Hydroxypyruvate + L-Alanine (R00585, EC 2.6.1.51). Catalysed by alanine-glyoxylate transaminase / serine-glyoxylate transaminase / serine-pyruvate transaminase: AHOG_09675.
- L-Serine <=> Glycine. L-Serine + Glyoxylate <=> Hydroxypyruvate + Glycine (R00588, EC 2.6.1.45). Catalysed by alanine-glyoxylate transaminase / serine-glyoxylate transaminase / serine-pyruvate transaminase: AHOG_09675.
- L-Serine => L-Cysteine. L-Serine + Hydrogen sulfide <=> L-Cysteine + H2O (R00891, EC 4.2.1.22). Catalysed by cystathionine beta-synthase: cbs.
- L-Serine => L-Tryptophan. L-Serine + Indoleglycerol phosphate <=> L-Tryptophan + D-Glyceraldehyde 3-phosphate + H2O (R02722, EC 4.2.1.20). Catalysed by tryptophan synthase alpha chain: trpA (AHOG_09445); tryptophan synthase beta chain: trpB (AHOG_09440).
- D-Glycerate => 2-Phospho-D-glycerate. D-Glycerate + ATP <=> 2-Phospho-D-glycerate + ADP (R08572, EC 2.7.1.165). Catalysed by glycerate 2-kinase: garK1 (AHOG_19255), garK2 (AHOG_22940).
- 2-Phospho-D-glycerate <=> 3-Phospho-D-glycerate (R01518, EC 5.4.2.11). Catalysed by 2,3-bisphosphoglycerate-dependent phosphoglycerate mutase: AHOG_09105, gpmA (AHOG_02180).

[Modules complete in this genome]
- Serine biosynthesis, glycerate-3P => serine (M00020)
- Ectoine biosynthesis, aspartate => ectoine (M00033)
- Cysteine biosynthesis, homocysteine + serine => cysteine (M00338)
- Threonine biosynthesis, aspartate => homoserine => threonine (M00018)
- Glycine cleavage system (M00621)
